UDP-D-apiose biosynthesis

Organism: Nelumbo nucifera
Source: Plant Reactome R-NNU-5654894; GO: UDP-D-apiose biosynthetic process (GO:0033352)

Inferred computationally, by protein orthology, from the curated rice pathway; names of forms and residue numbers follow that pathway's proteins.

Parent pathway: Carbohydrate metabolism

Steps:

Step 1: UDP-?-D-glucuronate [cytosol]->UDP-alpha-D-apiose [cytosol]
Reaction: UDP-?-D-glucuronate + H+ => UDP-alpha-D-apiose + CO2
Location: cytosol
Enzyme or catalyst: Homologues of UDP-D-apiose/UDP-D-xylose synthase (LOC_Os01g73790), catalytic activity
Where:
  UDP-?-D-glucuronate = UDP-alpha-D-glucuronate(3-)
  Homologues of UDP-D-apiose/UDP-D-xylose synthase (LOC_Os01g73790) = any of NNU_01102-RA, NNU_25253-RA

Members (2): NNU_01102-RA, NNU_25253-RA